Pathway: Two-component system - Anaeromyxobacter paludicola
KEGG pathway apau02020
Organism: Anaeromyxobacter paludicola (Prokaryotes > Bacteria > Myxococcota > Anaeromyxobacter)
The steps and any description are KEGG's general ones. This genome's genes are matched to them by orthology.
Class: Environmental Information Processing > Signal transduction

Interactions and regulation (reference wiring, genes placed by orthology)
  Key: -> activation, -| inhibition, => induced expression, =| repressed expression, --- binding, -+- dissociation, ..> indirect effect, -/- lost interaction, ... state change.
  Potassium cation -> AMPC_19840 [kdpD]
  gnfM => glnA
  AMPC_13130 [atoC]/AMPC_21420 [atoC]/AMPC_05300 [atoC] => AMPC_03680 [ACAT]
  the complex of AMPC_00450 [cheA] + mcp/AMPC_32360 [mcp] + cheW34H-2/cheW34H-1 -> cheY40H-4/cheY64H-1/cheY; cheB3 group (cheB3, cheB2_1, cheB, cheB2_2) (phosphorylation)
  cheB3 group -| mcp/AMPC_32360 [mcp] (demethylation)
  cheR40H/cheR34H_1/cheR34H_2 -> mcp/AMPC_32360 [mcp] (methylation)

Genes
  phoB (AMPC_24460): DNA-binding response regulator [K07657]
  AMPC_24430: phosphate-binding protein [K02040]
  degP (AMPC_08010): peptidase [K04771; EC 3.4.21.107]
  AMPC_10070: hypothetical protein [K07799]
  AMPC_10080: resistance-nodulation-cell division efflux transporter [K07788]
  AMPC_10240: cation transporter [K07787]
  fliC (AMPC_11280): flagellin [K02406]
  motA (AMPC_10900): flagellar motor protein [K02556]
  AMPC_19840: hypothetical protein [K07646; EC 2.7.13.3]
  kdpA (AMPC_19880): potassium-transporting ATPase potassium-binding subunit [K01546]
  kdpB (AMPC_19870): potassium-transporting ATPase ATP-binding subunit [K01547; EC 7.2.2.6]
  kdpC (AMPC_19860): potassium-transporting ATPase KdpC subunit [K01548]
  dnaA (AMPC_28330): chromosomal replication initiator protein DnaA [K02313]
  dcuB (AMPC_38460): anaerobic C4-dicarboxylate transporter [K07792]
  AMPC_04510: hypothetical protein [K08349]
  AMPC_06590: hypothetical protein [K27078]
  AMPC_16090: hypothetical protein [K02651]
  AMPC_16030: type II/IV secretion system-related protein [K02283; EC 7.4.2.8]
  glnB_1 (AMPC_29660): nitrogen regulatory protein P-II 1 [K04751]
  glnB_2 (AMPC_37900): nitrogen regulatory protein P-II 1 [K04751]
  gnfM (AMPC_29630): acetoacetate metabolism regulatory protein AtoC [K07712]
  glnA (AMPC_29620): glutamine synthetase [K01915; EC 6.3.1.2]
  AMPC_39520: sigma-54-dependent Fis family transcriptional regulator [K02584]
  AMPC_38940: hypothetical protein [K07713]
  AMPC_37920: acetoacetate metabolism regulatory protein AtoC [K07713]
  AMPC_13130: acetoacetate metabolism regulatory protein AtoC [K07714]
  AMPC_21420: acetoacetate metabolism regulatory protein AtoC [K07714]
  AMPC_05300: sigma-54-dependent Fis family transcriptional regulator [K07714]
  AMPC_03680: acetyl-CoA acetyltransferase [K00626; EC 2.3.1.9]
  dctA (AMPC_03310): aerobic C4-dicarboxylate transport protein [K11103]
  pilR (AMPC_21560): acetoacetate metabolism regulatory protein AtoC [K02667]
  AMPC_23830: acetoacetate metabolism regulatory protein AtoC [K02667]
  rpoN (AMPC_30360): RNA polymerase sigma-54 factor [K03092]
  algB (AMPC_19820): alginate biosynthesis transcriptional regulatory protein AlgB [K11384]
  AMPC_10570: hydrogenase expression protein HypE [K06282; EC 1.12.99.6]
  hybS (AMPC_22720): oxidoreductase [K06282; EC 1.12.99.6]
  AMPC_10580: hydrogenase [K06281; EC 1.12.99.6]
  hybL (AMPC_22750): hydrogenase 2 large subunit [K06281; EC 1.12.99.6]
  cheR40H (AMPC_00500): chemotaxis protein methyltransferase [K00575; EC 2.1.1.80]
  cheR34H_1 (AMPC_10990): chemotaxis protein methyltransferase [K00575; EC 2.1.1.80]
  cheR34H_2 (AMPC_22210): chemotaxis protein methyltransferase [K00575; EC 2.1.1.80]
  mcp (AMPC_22220): methyl-accepting chemotaxis protein [K03406]
  AMPC_32360: hypothetical protein [K03406]
  cheW34H-2 (AMPC_10930): chemotaxis protein CheW [K03408]
  cheW34H-1 (AMPC_22190): chemotaxis protein CheW [K03408]
  AMPC_00450: hypothetical protein [K03407; EC 2.7.13.3]
  cheY40H-4 (AMPC_00520): response regulator [K03413]
  cheY64H-1 (AMPC_10960): response regulator [K03413]
  cheY (AMPC_27890): response regulator [K03413]
  cheB3 (AMPC_00510): chemotaxis response regulator protein-glutamate methylesterase of group 3 operon [K03412; EC 3.1.1.61, 3.5.1.44]
  cheB2_1 (AMPC_10980): chemotaxis response regulator protein-glutamate methylesterase 2 [K03412; EC 3.1.1.61, 3.5.1.44]
  cheB (AMPC_19130): chemotaxis response regulator protein-glutamate methylesterase [K03412; EC 3.1.1.61, 3.5.1.44]
  cheB2_2 (AMPC_22200): chemotaxis response regulator protein-glutamate methylesterase of group 2 operon [K03412; EC 3.1.1.61, 3.5.1.44]
  AMPC_22260: hypothetical protein [K02658]
  AMPC_10750: sigma-54-dependent Fis family transcriptional regulator [K10941]
  AMPC_34480: cytochrome ubiquinol oxidase subunit I [K00425; EC 7.1.1.7]
  cydB_2 (AMPC_34470): cytochrome D oxidase subunit I [K00426; EC 7.1.1.7]
  AMPC_16250: exopolysaccharide biosynthesis protein BceE [K01991]
  AMPC_27610: exopolysaccharide biosynthesis protein BceE [K01991]
  AMPC_27620: protein-tyrosine-phosphatase [K25307; EC 3.1.3.48]
  AMPC_27460: tyrosine kinase BceF [K16692; EC 2.7.10.3]
  AMPC_30270: UDP-N-acetylglucosamine 2-epimerase (non-hydrolyzing) [K01791; EC 5.1.3.14]
